Butanoate metabolism in Deinococcus pimensis DSM 21231
Subsystem of EMBL GEMs Deinococcus pimensis DSM 21231, a genome-scale metabolic model of Deinococcus pimensis DSM 21231. It holds 3 reactions and 2 genes.
The model file names no subsystems; reactions are grouped by the subsystem or pathway that their identifiers have in BiGG, VMH, KEGG or MetaCyc, so a group may be only a fragment of its pathway.

reaction | equation | compartment | EC | gene rule | PMID
ACTD: Acetoin dehydrogenase | Nicotinamide adenine dinucleotide + R Acetoin => H+ + Nicotinamide adenine dinucleotide - reduced + Diacetyl | cytosol | 1.1.1.303 | WP_084474323.1 | -
ACTDa: Acetoin dehydrogenase | Nicotinamide adenine dinucleotide phosphate + R Acetoin => H+ + Nicotinamide adenine dinucleotide phosphate - reduced + Diacetyl | cytosol | - | WP_084474323.1 | -
HCO3E: HCO3 equilibration reaction | CO2 + H2O <=> H+ + Bicarbonate | cytosol | 4.2.1.1 | WP_045233849.1 (can also be spontaneous) | -

Genes: WP_084474323.1, WP_045233849.1